# Biosynthesis of type II polyketide products - Streptomyces venezuelae
KEGG pathway sve01057
Organism: Streptomyces venezuelae (Prokaryotes > Bacteria > Actinomycetota > Streptomyces)
Derived from the reference map by orthology, which does not show that the pathway is active here.
Class: Metabolism > Metabolism of terpenoids and polyketides

[Reactions]
  Pretetramid => 6-Methylpretetramide. S-Adenosyl-L-methionine + Pretetramid <=> S-Adenosyl-L-homocysteine + 6-Methylpretetramide (R09189, EC 2.1.1.-). Catalysed by C-methyltransferase: SVEN_6791.
  Tetracycline => Chlortetracycline. Tetracycline + FADH2 + Cl- + Oxygen + H+ <=> Chlortetracycline + FAD + 2 H2O (R11478, EC 1.14.19.49). Catalysed by tetracycline 7-halogenase / FADH2 O2-dependent halogenase: SVEN_0488.
  Octaketide bicyclic intermediate => (R)-Chiral alcohol. Octaketide bicyclic intermediate + NADPH + H+ <=> (R)-Chiral alcohol + NADP+ (R09309, EC 1.1.1.-). Catalysed by ketoreductase RED2: SVEN_1543.
  (R)-Chiral alcohol <=> (R)-Hemiketal (R09310). Catalysed by ketoreductase RED2: SVEN_1543.
  Jadomycin A <=> Jadomycin B (R06670, EC 2.4.1.-). Catalysed by glycosyltransferase: SVEN_5997.
  7,9,12-Octaketide intermediate 3 => Octaketide bicyclic intermediate. 7,9,12-Octaketide intermediate 3 <=> Octaketide bicyclic intermediate + H2O (R09305, EC 4.-.-.-). Catalysed by cyclase: SVEN_1290.
  7,9,12-Decaketide intermediate 3 <=> UWM6 (R09340). Catalysed by cyclase: SVEN_5976.
  UWM6 <=> Rabelomycin (R09341). Catalysed by bifunctional hydroxylase/dehydrase: SVEN_5987.
  UWM6 => 2,3-Dehydro-UWM6. UWM6 <=> 2,3-Dehydro-UWM6 + H2O (R09342). Catalysed by oxygenase: SVEN_5985.
  2,3-Dehydro-UWM6 <=> Dehydrorabelomycin (R09343). Catalysed by bifunctional hydroxylase/dehydrase: SVEN_5987.

[Other genes on the map]
  SVEN_0489: NADH-FMN oxidoreductase [K21297; EC 1.5.1.36]
  SVEN_6227: NADH-FMN oxidoreductase [K21297; EC 1.5.1.36]
